Phospholipid metabolism in Thermoleophilum album

Class: Lipid metabolism. Proteins placed by automatic annotation (unreviewed entries).

Member: phosphate acyltransferase (EC 2.3.1.274). Genes: plsX (SAMN02745716_1860, A0A1H6FWI6)
  a fatty acyl-[ACP] + phosphate = an acyl phosphate + holo-[ACP] [RHEA:42292]
Other members. Genes: SAMN02745716_0875 (A0A1H6FNJ5)
